# Exopolysaccharide biosynthesis - Brucella melitensis bv. 1 16M
KEGG pathway bmel00543
Organism: Brucella melitensis bv. 1 16M (Prokaryotes > Bacteria > Alphaproteobacteria > Brucella)
Projected from a reference pathway through KEGG orthologs, so not all of it need apply to this organism.
Class: Metabolism > Glycan biosynthesis and metabolism

## Genes
DK63_2405: bacterial transferase hexapeptide family protein [K03818; EC 2.3.1.-]
DK63_2409: glycosyl transferase 4 family protein [K02851; EC 2.7.8.33, 2.7.8.35]
cysE (DK63_692): serine O-acetyltransferase [K00640; EC 2.3.1.30]
